Organism: Parasutterella muris. Proteins placed by automatic annotation (unreviewed entries).

Sub-pathway: phenylpyruvate from prephenate
Step 1 of 1: prephenate dehydratase (EC 4.2.1.51); chorismate mutase (EC 5.4.99.5). Genes: pheA (E5987_02195, A0A6L6YGW9)
  prephenate + H(+) = 3-phenylpyruvate + CO2 + H2O [RHEA:21648]
  chorismate = prephenate [RHEA:13897]

Pathway: L-phenylalanine biosynthesis (amino-acid biosynthesis) in Parasutterella muris.
